N-acetylmuramate degradation in Flagellimonas aquimarina

Class: Amino-sugar metabolism. Proteins placed by automatic annotation (unreviewed entries).

Member: N-acetylmuramic acid 6-phosphate etherase (EC 4.2.1.126). Genes: murQ (DKG77_08950, A0A316KZZ3)
  N-acetyl-D-muramate 6-phosphate + H2O = N-acetyl-D-glucosamine 6-phosphate + (R)-lactate [RHEA:26410]
